# Protein modification > phosphorylation > protein kinase (BUD32)

Organism: Petunia axillaris
Source: MapMan bin assignment (PLAZA 5.0)

Genes assigned to this bin (1):
- Peaxi162Scf00783g00122

Identifier: 18.4.9
Parent bin: Protein modification > phosphorylation
